Ether lipid metabolism - Saimiri boliviensis boliviensis (Bolivian squirrel monkey)
KEGG pathway sbq00565
Organism: Saimiri boliviensis boliviensis (Bolivian squirrel monkey) (Eukaryotes > Animals > Mammals > Primates)
The steps and any description are KEGG's general ones. This genome's genes are matched to them by orthology.
Class: Metabolism > Lipid metabolism

Sulfoglycolipids biosynthesis, ceramide/1-alkyl-2-acylglycerol => sulfatide/seminolipid (module M00067, complete in this genome)
(1) N-Acylsphingosine => Galactosylceramide. UDP-alpha-D-galactose + N-Acylsphingosine <=> UDP + Galactosylceramide (R01500, EC 2.4.1.47). Catalysed by ceramide galactosyltransferase: UGT8 (101036737).
(2) Galactosylceramide => Sulfatide. 3'-Phosphoadenylyl sulfate + Galactosylceramide <=> Adenosine 3',5'-bisphosphate + Sulfatide (R04017, EC 2.8.2.11). Catalysed by galactosylceramide sulfotransferase: GAL3ST1 (101040941).
(3) New starting compound: 1-Alkyl-2-acylglycerol => Galactosyl-1-alkyl-2-acylglycerol. 1-Alkyl-2-acylglycerol + UDP-alpha-D-galactose <=> Galactosyl-1-alkyl-2-acylglycerol + UDP (R10804, EC 2.4.1.47). Catalysed by ceramide galactosyltransferase: UGT8.
(4) Galactosyl-1-alkyl-2-acylglycerol => Seminolipid. 3'-Phosphoadenylyl sulfate + Galactosyl-1-alkyl-2-acylglycerol <=> Adenosine 3',5'-bisphosphate + Seminolipid (R10805, EC 2.8.2.11). Catalysed by galactosylceramide sulfotransferase: GAL3ST1.

Further reactions
- 1-(1-Alkenyl)-sn-glycero-3-phosphocholine => sn-Glycero-3-phosphocholine. 1-(1-Alkenyl)-sn-glycero-3-phosphocholine + H2O <=> Aldehyde + sn-Glycero-3-phosphocholine (R02745, EC 3.3.2.2). Catalysed by alkenylglycerophosphocholine hydrolase: TMEM86B (101047356), TMEM86A (101049202).
- sn-Glycero-3-phosphoethanolamine => 1-(1-Alkenyl)-sn-glycero-3-phosphoethanolamine. 1-(1-Alkenyl)-sn-glycero-3-phosphoethanolamine + H2O <=> Aldehyde + sn-Glycero-3-phosphoethanolamine (R03415, EC 3.3.2.2). Catalysed by alkenylglycerophosphocholine hydrolase: TMEM86B, TMEM86A.
- 1-(1-Alkenyl)-sn-glycero-3-phosphoethanolamine => O-1-Alk-1-enyl-2-acyl-sn-glycero-3-phosphoethanolamine. Acyl-CoA + 1-(1-Alkenyl)-sn-glycero-3-phosphoethanolamine <=> CoA + O-1-Alk-1-enyl-2-acyl-sn-glycero-3-phosphoethanolamine (R04413, EC 2.3.1.121). Catalysed by lysophospholipid acyltransferase: LPCAT4 (101038984).
- O-1-Alk-1-enyl-2-acyl-sn-glycero-3-phosphoethanolamine => 1-(1-Alkenyl)-sn-glycero-3-phosphoethanolamine. O-1-Alk-1-enyl-2-acyl-sn-glycero-3-phosphoethanolamine + H2O <=> 1-(1-Alkenyl)-sn-glycero-3-phosphoethanolamine + Carboxylate (R07379, EC 3.1.1.4). Catalysed by secretory phospholipase A2: PLA2G5 (101031391), PLA2G12B (101031476), PLA2G2A (101031702), PLA2G3 (101034469), PLA2G10 (101034955), PLA2G2F (101038469), PLA2G2D (101038779), PLA2G2E (101039084), PLA2G1B (101050883), PLA2G12A (101053108); phospholipase B1, membrane-associated: PLB1 (101045130); cytosolic phospholipase A2: PLA2G4F (101036859), PLA2G4D (101037291), PLA2G4E (101037621), PLA2G4B (101038256), PLA2G4A (101054434); calcium-independent phospholipase A2: PLA2G6 (101038559); HRAS-like suppressor 3: HRASLS2 (101037523), 101045288.
- 1-(1-Alkenyl)-sn-glycero-3-phosphoethanolamine => 1-(1-Alkenyl)-sn-glycerol. 1-(1-Alkenyl)-sn-glycero-3-phosphoethanolamine + H2O <=> 1-(1-Alkenyl)-sn-glycerol + Ethanolamine phosphate (R07380, EC 3.1.4.-). Catalysed by ectonucleotide pyrophosphatase/phosphodiesterase family member 6: ENPP6 (101030758).
- 1-(1-Alkenyl)-sn-glycero-3-phosphoethanolamine => 1-(1-Alkenyl)-sn-glycero-3-phosphate. 1-(1-Alkenyl)-sn-glycero-3-phosphoethanolamine + H2O <=> 1-(1-Alkenyl)-sn-glycero-3-phosphate + Ethanolamine (R07388, EC 3.1.4.39). Catalysed by ectonucleotide pyrophosphatase/phosphodiesterase family member 2: ENPP2 (101050454); lysophospholipase D: GDPD3 (101038231), GDPD1 (101041116).
- O-1-Alk-1-enyl-2-acyl-sn-glycero-3-phosphoethanolamine <=> 1-Alkenyl-2-acylglycerol. O-1-Alk-1-enyl-2-acyl-sn-glycero-3-phosphoethanolamine + CMP <=> 1-Alkenyl-2-acylglycerol + CDP-ethanolamine (R07384, EC 2.7.8.1). Catalysed by ethanolaminephosphotransferase: EPT1 (101043620); choline/ethanolamine phosphotransferase: CEPT1 (101043338).
- O-1-Alk-1-enyl-2-acyl-sn-glycero-3-phosphoethanolamine => 2-Acyl-1-(1-alkenyl)-sn-glycero-3-phosphate. O-1-Alk-1-enyl-2-acyl-sn-glycero-3-phosphoethanolamine + H2O <=> 2-Acyl-1-(1-alkenyl)-sn-glycero-3-phosphate + Ethanolamine (R07385, EC 3.1.4.4). Catalysed by phospholipase D1/2: PLD1 (101028583), PLD2 (101035480); phospholipase D3/4: PLD4 (101033920), PLD3 (101041523).
- 1-Alkyl-2-acetyl-sn-glycerol => 2-Acetyl-1-alkyl-sn-glycero-3-phosphocholine. CDP-choline + 1-Alkyl-2-acetyl-sn-glycerol <=> CMP + 2-Acetyl-1-alkyl-sn-glycero-3-phosphocholine (R04321, EC 2.7.8.2). Catalysed by diacylglycerol cholinephosphotransferase: CHPT1 (101052362); choline/ethanolamine phosphotransferase: CEPT1.
- 2-Acetyl-1-alkyl-sn-glycero-3-phosphocholine => 1-Organyl-2-lyso-sn-glycero-3-phosphocholine. 2-Acetyl-1-alkyl-sn-glycero-3-phosphocholine + H2O <=> 1-Organyl-2-lyso-sn-glycero-3-phosphocholine + Acetate (R04452, EC 3.1.1.47). Catalysed by platelet-activating factor acetylhydrolase: PLA2G7 (101050167), PAFAH2 (101053451); platelet-activating factor acetylhydrolase IB subunit alpha: PAFAH1B1 (101042396); platelet-activating factor acetylhydrolase IB subunit beta/gamma: PAFAH1B3 (101027840), PAFAH1B2 (101037337).
- 1-Organyl-2-lyso-sn-glycero-3-phosphocholine => 2-Acetyl-1-alkyl-sn-glycero-3-phosphocholine. Acetyl-CoA + 1-Organyl-2-lyso-sn-glycero-3-phosphocholine <=> CoA + 2-Acetyl-1-alkyl-sn-glycero-3-phosphocholine (R03437, EC 2.3.1.67). Catalysed by lysophosphatidylcholine acyltransferase / lyso-PAF acetyltransferase: LPCAT1 (101032098), LPCAT2 (101042520); lysophospholipid acyltransferase: LPCAT4.
- 1-Organyl-2-lyso-sn-glycero-3-phosphocholine => 1-Radyl-2-acyl-sn-glycero-3-phosphocholine. Acyl-CoA + 1-Organyl-2-lyso-sn-glycero-3-phosphocholine <=> CoA + 1-Radyl-2-acyl-sn-glycero-3-phosphocholine (R03438, EC 2.3.1.23). Catalysed by lysophosphatidylcholine acyltransferase / lyso-PAF acetyltransferase: LPCAT1, LPCAT2.
- 1-Radyl-2-acyl-sn-glycero-3-phosphocholine => 1-Organyl-2-lyso-sn-glycero-3-phosphocholine. 1-Radyl-2-acyl-sn-glycero-3-phosphocholine + H2O <=> 1-Organyl-2-lyso-sn-glycero-3-phosphocholine + Carboxylate (R07387, EC 3.1.1.4). Catalysed by secretory phospholipase A2: PLA2G5, PLA2G12B, PLA2G2A, PLA2G3, PLA2G10, PLA2G2F, PLA2G2D, PLA2G2E, PLA2G1B, PLA2G12A; phospholipase B1, membrane-associated: PLB1; cytosolic phospholipase A2: PLA2G4F, PLA2G4D, PLA2G4E, PLA2G4B, PLA2G4A; calcium-independent phospholipase A2: PLA2G6; HRAS-like suppressor 3: HRASLS2, 101045288.
- 2-Acyl-1-alkyl-sn-glycero-3-phosphate => 1-Alkyl-2-acylglycerol. 2-Acyl-1-alkyl-sn-glycero-3-phosphate + H2O <=> 1-Alkyl-2-acylglycerol + Orthophosphate (R04162, EC 3.1.3.4). Catalysed by phospholipid phosphatase: PPAP2A (101033570), PPAP2B (101048272), PPAP2C (101052893).
- 1-Alkyl-2-acylglycerol => 1-Alkyl-2-acylglycerophosphoethanolamine. CDP-ethanolamine + 1-Alkyl-2-acylglycerol <=> CMP + 1-Alkyl-2-acylglycerophosphoethanolamine (R06364, EC 2.7.8.1). Catalysed by ethanolaminephosphotransferase: EPT1; choline/ethanolamine phosphotransferase: CEPT1.
- 1-Alkyl-2-acylglycerophosphoethanolamine => O-1-Alk-1-enyl-2-acyl-sn-glycero-3-phosphoethanolamine. 1-Alkyl-2-acylglycerophosphoethanolamine + 2 Ferrocytochrome b5 + Oxygen + 2 H+ <=> O-1-Alk-1-enyl-2-acyl-sn-glycero-3-phosphoethanolamine + 2 Ferricytochrome b5 + 2 H2O (R04571, EC 1.14.19.77). Catalysed by plasmanylethanolamine desaturase: TMEM189 (101035169).
- 1-Alkyl-2-acylglycerol => 1-Radyl-2-acyl-sn-glycero-3-phosphocholine. 1-Alkyl-2-acylglycerol + CDP-choline <=> 1-Radyl-2-acyl-sn-glycero-3-phosphocholine + CMP (R07389, EC 2.7.8.2). Catalysed by diacylglycerol cholinephosphotransferase: CHPT1; choline/ethanolamine phosphotransferase: CEPT1.
- Acylglycerone phosphate => O-Alkylglycerone phosphate. Acylglycerone phosphate + Long-chain alcohol <=> O-Alkylglycerone phosphate + Long-chain acid anion (R04311, EC 2.5.1.26). Catalysed by alkyldihydroxyacetonephosphate synthase: AGPS (101029189).

Modules complete in this genome
- Sulfoglycolipids biosynthesis, ceramide/1-alkyl-2-acylglycerol => sulfatide/seminolipid (M00067)
